# Cysteine and methionine metabolism - Amycolatopsis mongoliensis
KEGG pathway amog00270
Organism: Amycolatopsis mongoliensis (Prokaryotes > Bacteria > Actinomycetota > Amycolatopsis)
Projected from a reference pathway through KEGG orthologs, so not all of it need apply to this organism.
Class: Metabolism > Amino acid metabolism

Methionine biosynthesis, aspartate => homoserine => methionine (module M00017, partly present):
(1) L-Aspartate => 4-Phospho-L-aspartate. ATP + L-Aspartate <=> ADP + 4-Phospho-L-aspartate (R00480, EC 2.7.2.4). Catalysed by aspartate kinase: QRX60_14125, QRX60_43580.
(2) 4-Phospho-L-aspartate => L-Aspartate 4-semialdehyde. L-Aspartate 4-semialdehyde + Orthophosphate + NADP+ <=> 4-Phospho-L-aspartate + NADPH + H+ (R02291, EC 1.2.1.11). Catalysed by aspartate-semialdehyde dehydrogenase: QRX60_14130.
(3) L-Aspartate 4-semialdehyde <=> L-Homoserine. L-Homoserine + NAD+ <=> L-Aspartate 4-semialdehyde + NADH + H+ (R01773, EC 1.1.1.3). Catalysed by homoserine dehydrogenase: QRX60_20470. Alternatively: L-Homoserine + NADP+ <=> L-Aspartate 4-semialdehyde + NADPH + H+ (R01775, EC 1.1.1.3). Catalysed by homoserine dehydrogenase: QRX60_20470.
(4) L-Homoserine <=> O-Succinyl-L-homoserine. Succinyl-CoA + L-Homoserine <=> CoA + O-Succinyl-L-homoserine (R01777, EC 2.3.1.46). Catalysed by homoserine O-acetyltransferase/O-succinyltransferase: QRX60_19805.
(5) O-Succinyl-L-homoserine => L-Cystathionine. O-Succinyl-L-homoserine + L-Cysteine <=> L-Cystathionine + Succinate (R03260, EC 2.5.1.48). Catalysed by cystathionine gamma-synthase: QRX60_11180, QRX60_18850.
(6) From the product of step 3: L-Homoserine => O-Phospho-L-homoserine. ATP + L-Homoserine <=> ADP + O-Phospho-L-homoserine (R01771, EC 2.7.1.39). Catalysed by homoserine kinase: thrB (QRX60_20480).
(7) O-Phospho-L-homoserine => L-Cystathionine. Reaction R13363. No gene is listed for this step.
(8) L-Cystathionine => L-Homocysteine. Reaction R01286. No gene is listed for this step.
(9) L-Homocysteine => L-Methionine. 5-Methyltetrahydrofolate + L-Homocysteine <=> Tetrahydrofolate + L-Methionine (R00946, EC 2.1.1.13). Catalysed by 5-methyltetrahydrofolate--homocysteine methyltransferase: metH (QRX60_38610), metH (QRX60_40075). Alternatively: 5-Methyltetrahydropteroyltri-L-glutamate + L-Homocysteine <=> Tetrahydropteroyltri-L-glutamate + L-Methionine (R04405, EC 2.1.1.14). Catalysed by 5-methyltetrahydropteroyltriglutamate--homocysteine methyltransferase: metE (QRX60_28265).

Methionine degradation (module M00035, partly present):
(1) L-Methionine => S-Adenosyl-L-methionine. Orthophosphate + Diphosphate + S-Adenosyl-L-methionine <=> ATP + L-Methionine + H2O (R00177, EC 2.5.1.6). Catalysed by S-adenosylmethionine synthetase: metK (QRX60_27580).
(2) S-Adenosyl-L-methionine => S-Adenosyl-L-homocysteine. Reaction R04858. No gene is listed for this step.
(3) S-Adenosyl-L-homocysteine => L-Homocysteine. S-Adenosyl-L-homocysteine + H2O <=> Adenosine + L-Homocysteine (R00192, EC 3.13.2.1). Catalysed by adenosylhomocysteinase: ahcY (QRX60_19410), ahcY (QRX60_40545).
(4) L-Serine + L-Homocysteine => L-Cystathionine. L-Serine + L-Homocysteine <=> L-Cystathionine + H2O (R01290, EC 4.2.1.22). Catalysed by cystathionine beta-synthase: QRX60_18830.

Further reactions:
- S-Adenosyl-L-methionine => S-Adenosylmethioninamine. S-Adenosyl-L-methionine + H+ <=> S-Adenosylmethioninamine + CO2 (R00178, EC 4.1.1.50). Catalysed by S-adenosylmethionine decarboxylase: speD (QRX60_39930).
- S-Adenosylmethioninamine => 5'-Methylthioadenosine. S-Adenosylmethioninamine + Putrescine <=> 5'-Methylthioadenosine + Spermidine (R01920, EC 2.5.1.16). Catalysed by spermidine synthase: QRX60_39925.
- 5'-Methylthioadenosine => S-Methyl-5-thio-D-ribose 1-phosphate. 5'-Methylthioadenosine + Orthophosphate <=> Adenine + S-Methyl-5-thio-D-ribose 1-phosphate (R01402, EC 2.4.2.28). Catalysed by purine-nucleoside/S-methyl-5'-thioadenosine phosphorylase / adenosine deaminase: pgeF (QRX60_48145).
- S-Methyl-5-thio-D-ribose 1-phosphate <=> S-Methyl-5-thio-D-ribulose 1-phosphate (R04420, EC 5.3.1.23). Catalysed by methylthioribose-1-phosphate isomerase: mtnA (QRX60_23930).
- L-Methionine => Methanethiol. L-Methionine + H2O <=> Methanethiol + Ammonia + 2-Oxobutanoate (R00654, EC 4.4.1.11). Catalysed by methionine-gamma-lyase: QRX60_20790.
- Methanethiol => L-Methionine. O-Acetyl-L-homoserine + Methanethiol <=> L-Methionine + Acetate (R00651, EC 2.5.1.49). Catalysed by O-acetylhomoserine (thiol)-lyase: QRX60_01020, QRX60_19800.
- 5'-Methylthioadenosine => 5'-S-Methyl-5'-thioinosine. 5'-Methylthioadenosine + H2O <=> 5'-S-Methyl-5'-thioinosine + Ammonia (R09660, EC 3.5.4.31). Catalysed by 5-methylthioadenosine/S-adenosylhomocysteine deaminase: QRX60_12020.
- S-Inosyl-L-homocysteine => S-Adenosyl-L-homocysteine. S-Adenosyl-L-homocysteine + H2O <=> S-Inosyl-L-homocysteine + Ammonia (R00193, EC 3.5.4.28). Catalysed by 5-methylthioadenosine/S-adenosylhomocysteine deaminase: QRX60_12020.
- L-Homoserine => O-Acetyl-L-homoserine. Acetyl-CoA + L-Homoserine <=> CoA + O-Acetyl-L-homoserine (R01776, EC 2.3.1.31). Catalysed by homoserine O-acetyltransferase/O-succinyltransferase: QRX60_19805.
- O-Acetyl-L-homoserine => L-Homocysteine. O-Acetyl-L-homoserine + Hydrogen sulfide <=> L-Homocysteine + Acetate (R01287, EC 2.5.1.49). Catalysed by O-acetylhomoserine (thiol)-lyase: QRX60_01020, QRX60_19800.
- O-Acetyl-L-homoserine => L-Homocysteine. O-Acetyl-L-homoserine + Thiosulfate + Thioredoxin + H+ <=> L-Homocysteine + Sulfite + Thioredoxin disulfide + Acetate (R02026). Catalysed by cystathionine gamma-synthase: QRX60_11180, QRX60_18850; O-acetylhomoserine (thiol)-lyase: QRX60_01020, QRX60_19800.
- O-Acetyl-L-homoserine => L-Cystathionine. O-Acetyl-L-homoserine + L-Cysteine <=> L-Cystathionine + Acetate (R03217, EC 2.5.1.48). Catalysed by cystathionine gamma-synthase: QRX60_11180, QRX60_18850.
- O-Succinyl-L-homoserine => 2-Oxobutanoate. O-Succinyl-L-homoserine + H2O <=> 2-Oxobutanoate + Succinate + Ammonia (R00999, EC 2.5.1.48). Catalysed by cystathionine gamma-synthase: QRX60_11180, QRX60_18850.
- 2-Oxobutanoate <=> (S)-2-Aminobutanoate. (S)-2-Aminobutanoate + 2-Oxoglutarate <=> 2-Oxobutanoate + L-Glutamate (R10991, EC 2.6.1.42). Catalysed by branched-chain amino acid aminotransferase: QRX60_22465, QRX60_24640.
- (S)-2-Aminobutanoate => gamma-L-Glutamyl-L-2-aminobutyrate. ATP + L-Glutamate + (S)-2-Aminobutanoate <=> ADP + Orthophosphate + gamma-L-Glutamyl-L-2-aminobutyrate (R10993, EC 6.3.2.2). Catalysed by glutamate---cysteine ligase: QRX60_38830.
- O-Succinyl-L-homoserine => L-Homocysteine. O-Succinyl-L-homoserine + Hydrogen sulfide <=> L-Homocysteine + Succinate (R01288, EC 2.5.1.48). Catalysed by cystathionine gamma-synthase: QRX60_11180, QRX60_18850.
- L-Cysteine <=> Pyruvate. L-Cysteine + H2O <=> Hydrogen sulfide + Pyruvate + Ammonia (R00782, EC 4.4.1.28). Catalysed by L-cysteine desulfidase: QRX60_08735.
- Mercaptopyruvate => 3-Mercaptolactate. 3-Mercaptolactate + NAD+ <=> Mercaptopyruvate + NADH + H+ (R03104, EC 1.1.1.27). Catalysed by L-lactate dehydrogenase: QRX60_44255.
- Mercaptopyruvate => Pyruvate. Mercaptopyruvate + Thioredoxin <=> Hydrogen sulfide + Pyruvate + Thioredoxin disulfide (R03105, EC 2.8.1.2). Catalysed by thiosulfate/3-mercaptopyruvate sulfurtransferase: QRX60_13445, QRX60_25810.
- L-Cysteine <=> D-Cysteine (R00903, EC 5.1.1.10). Catalysed by amino-acid racemase: QRX60_20925.
- D-Cysteine => Pyruvate. D-Cysteine + H2O <=> Hydrogen sulfide + Ammonia + Pyruvate (R01874, EC 4.4.1.15). Catalysed by D-cysteine desulfhydrase: QRX60_09200, QRX60_36060.
- L-Serine => Dehydroalanine. L-Serine <=> Dehydroalanine + H2O (R00590, EC 4.3.1.17). Catalysed by L-serine dehydratase: QRX60_01615.
- O-Phospho-L-serine <=> 3-Phosphonooxypyruvate. O-Phospho-L-serine + 2-Oxoglutarate <=> 3-Phosphonooxypyruvate + L-Glutamate (R04173, EC 2.6.1.52). Catalysed by phosphoserine aminotransferase: serC (QRX60_16400).
- 3-Phosphonooxypyruvate <=> 3-Phospho-D-glycerate. 3-Phospho-D-glycerate + NAD+ <=> 3-Phosphonooxypyruvate + NADH + H+ (R01513, EC 1.1.1.95). Catalysed by D-3-phosphoglycerate dehydrogenase / 2-oxoglutarate reductase: serA (QRX60_02200).
- 1-Aminocyclopropane-1-carboxylate => 2-Oxobutanoate. 1-Aminocyclopropane-1-carboxylate + H2O <=> 2-Oxobutanoate + Ammonia (R00997, EC 3.5.99.7). Catalysed by 1-aminocyclopropane-1-carboxylate deaminase: QRX60_47125.
- (2R)-3-Sulfolactate <=> 3-Sulfopyruvate. (2R)-3-Sulfolactate + NAD+ <=> 3-Sulfopyruvate + NADH + H+ (R07136, EC 1.1.1.37). Catalysed by malate dehydrogenase: QRX60_37740.
